Gut microbiome atlas model msp_1843: Purine metabolism
Organism: unclassified Bacteroides (metagenomic species pangenome msp_1843)
63 reactions.
The model file names no subsystems; reactions are grouped by the subsystem or pathway that their identifiers have in BiGG, VMH, KEGG or MetaCyc, so a group may be only a fragment of its pathway.

reaction | equation | compartment | EC | gene rule | PMID
ATP phosphohydrolase (protein-secreting) | H2O + ATP => ADP + Phosphate + H+ | cytosol | 3.6.1.3, 3.6.1.5, 3.6.1.8, 3.6.1.15, 3.6.3.1, 3.6.3.2, 3.6.3.3, 3.6.3.4, 3.6.3.5, 3.6.3.6, 3.6.3.7, 3.6.3.8, 3.6.3.9, 3.6.3.10, 3.6.3.11, 3.6.3.12, 3.6.3.14, 3.6.3.15, 3.6.3.16, 3.6.3.17, 3.6.3.18, 3.6.3.19, 3.6.3.20, 3.6.3.21, 3.6.3.22, 3.6.3.23, 3.6.3.24, 3.6.3.25, 3.6.3.26, 3.6.3.27, 3.6.3.28, 3.6.3.29, 3.6.3.30, 3.6.3.31, 3.6.3.32, 3.6.3.33, 3.6.3.34, 3.6.3.35, 3.6.3.36, 3.6.3.37, 3.6.3.38, 3.6.3.39, 3.6.3.40, 3.6.3.41, 3.6.3.42, 3.6.3.43, 3.6.3.44, 3.6.3.46, 3.6.3.47, 3.6.3.48, 3.6.3.49, 3.6.3.50, 3.6.3.51, 3.6.3.52, 3.6.3.53, 3.6.4.1, 3.6.4.2, 3.6.4.3, 3.6.4.4, 3.6.4.5, 3.6.4.6, 3.6.4.7, 3.6.4.8, 3.6.4.9, 3.6.4.10, 3.6.4.11, 3.6.1.- | - | -
ATP pyrophosphohydrolase | H2O + ATP => PPi + AMP | cytosol | 3.6.1.8 | - | -
ATP pyrophosphate-lyase (cyclizing) | ATP => PPi + cAMP | cytosol | 4.6.1.1 | - | -
Adenosine 3',5'-phosphate 5'-nucleotidohydrolase | H2O + cAMP => AMP | cytosol | 3.1.4.17 | - | -
ATP:AMP phosphotransferase | ATP + AMP <=> 2 ADP | cytosol | 2.7.4.3 | - | -
AMP phosphoribohydrolase | H2O + AMP <=> ribose-5-phosphate + Adenine | cytosol | 3.2.2.4 | - | -
AMP:pyrophosphate phosphoribosyltransferase | PRPP + Adenine => PPi + AMP | cytosol | 2.4.2.7, 2.4.2.8 | - | -
Adenosine ribohydrolase | H2O + Adenosine <=> D-Ribose + Adenine | cytosol | 3.2.2.1, 3.2.2.7, 3.2.2.8 | - | -
Guanosine ribohydrolase | H2O + Guanosine <=> D-Ribose + Guanine | cytosol | 3.2.2.1, 3.2.2.8 | - | -
Inosine ribohydrolase | H2O + Inosine <=> D-Ribose + HYXN | cytosol | 3.2.2.1, 3.2.2.2, 3.2.2.8 | - | -
inosine:orthophosphate ribosyltransferase | Phosphate + H+ + Inosine <=> HYXN + Ribose 1-phosphate | cytosol | 2.4.2.1, 2.4.2.15 | - | -
Deoxyinosine:orthophosphate ribosyltransferase | Phosphate + H+ + Deoxyinosine <=> HYXN + deoxyribose-1-phosphate | cytosol | 2.4.2.1, 2.4.2.4 | - | -
Deoxyguanosine:orthophosphate ribosyltransferase | Phosphate + H+ + Deoxyguanosine <=> Guanine + deoxyribose-1-phosphate | cytosol | 2.4.2.1, 2.4.2.4 | - | -
GMP:pyrophosphate phosphoribosyltransferase | PRPP + Guanine => PPi + GMP | cytosol | 2.4.2.7, 2.4.2.8, 2.4.2.22 | - | -
ATP:(d)GMP phosphotransferase | ATP + GMP <=> ADP + GDP | cytosol | 2.7.4.8 | - | -
Guanosine 5'-monophosphate phosphohydrolase | H2O + GMP => Phosphate + H+ + Guanosine | cytosol | 3.1.3.5, 3.1.3.5 | - | -
guanosine:orthophosphate ribosyltransferase | Phosphate + H+ + Guanosine <=> Guanine + Ribose 1-phosphate | cytosol | 2.4.2.1, 2.4.2.15 | - | -
Adenosine:orthophosphate ribosyltransferase | Phosphate + H+ + Adenosine <=> Adenine + Ribose 1-phosphate | cytosol | 2.4.2.1 | - | -
Deoxyadenosine:orthophosphate ribosyltransferase | Phosphate + H+ + Deoxyadenosine <=> Adenine + deoxyribose-1-phosphate | cytosol | 2.4.2.1, 2.4.2.4 | - | -
Xanthosine:orthophosphate ribosyltransferase | Phosphate + H+ + Xanthosine <=> XAN + Ribose 1-phosphate | cytosol | 2.4.2.1 | - | -
Xanthosine-5'-phosphate:ammonia ligase (AMP-forming) | ATP + NH3 + XMP <=> PPi + AMP + H+ + GMP | cytosol | 6.3.4.1, 6.3.5.2 | - | -
Adenosine 5'-monophosphate phosphohydrolase | H2O + AMP => Phosphate + H+ + Adenosine | cytosol | 3.1.3.5, 3.1.3.5 | - | -
ATP:adenosine 5'-phosphotransferase | ATP + Adenosine => ADP + AMP | cytosol | 2.7.1.20, 2.7.1.74 | - | -
Adenosine aminohydrolase | H2O + H+ + Adenosine => NH3 + Inosine | cytosol | 3.5.4.4 | - | -
Guanosine 5'-triphosphate pyrophosphohydrolase | H2O + GTP => PPi + GMP | cytosol | 3.6.1.8, 3.6.1.19 | - | -
ATP:GTP 3'-pyrophosphotransferase | ATP + GTP => AMP + Guanosine 5'-triphosphate,3'-diphosphate | cytosol | 2.7.6.5 | - | -
Guanosine 3'-diphosphate 5'-triphosphate 5'-phosphohydrolase | H2O + Guanosine 5'-triphosphate,3'-diphosphate => Phosphate + H+ + Guanosine 3',5'-bis(diphosphate) | cytosol | 3.6.1.11, 3.6.1.40 | - | -
Guanosine-3',5'-bis(diphosphate) 3'-pyrophosphohydrolase | H2O + Guanosine 3',5'-bis(diphosphate) => PPi + GDP | cytosol | 3.1.7.2 | - | -
GTP pyrophosphate-lyase (cyclizing) | GTP => PPi + cGMP | cytosol | 4.6.1.1, 4.6.1.2 | - | -
Inosine 5'-triphosphate pyrophosphohydrolase | H2O + ITP => PPi + IMP | cytosol | 3.6.1.8, 3.6.1.19 | - | -
Inosine 5'-monophosphate phosphohydrolase | H2O + IMP => Phosphate + H+ + Inosine | cytosol | 3.1.3.5, 3.1.3.5 | - | -
IMP 1,2-hydrolase (decyclizing) | H2O + IMP <=> FAICAR | cytosol | 3.5.4.10 | - | -
IMP:NAD+ oxidoreductase | H2O + NAD + IMP <=> NADH + H+ + XMP | cytosol | 1.1.1.205 | - | -
Xanthosine-5'-phosphate:L-glutamine amido-ligase (AMP-forming) | H2O + ATP + L-Glutamine + XMP => PPi + AMP + L-Glutamate + H+ + GMP | cytosol | 6.3.5.2 | - | -
Xanthosine 5'-phosphate phosphohydrolase | H2O + XMP => Phosphate + H+ + Xanthosine | cytosol | 3.1.3.5, 3.1.3.5 | - | -
IMP:L-aspartate ligase (GDP-forming) | GTP + L-Aspartate + IMP <=> Phosphate + GDP + 2 H+ + Adenylosuccinate | cytosol | 6.3.4.4 | - | -
N6-(1,2-Dicarboxyethyl)AMP AMP-lyase | Adenylosuccinate <=> AMP + Fumarate | cytosol | 4.3.2.2 | - | -
1-(5'-Phosphoribosyl)-5-amino-4-(N-succinocarboxamide)-imidazole | SAICAR <=> Fumarate + AICAR | cytosol | 4.3.2.2 | - | -
10-Formyltetrahydrofolate:5'-phosphoribosyl-5-amino-4- | 10-Formyltetrahydrofolate + AICAR => Tetrahydrofolate + FAICAR | cytosol | 2.1.2.3 | - | -
ADPribose ribophosphohydrolase | H2O + ADPribose => AMP + ribose-5-phosphate | cytosol | 3.6.1.13 | - | -
5-Phosphoribosylamine:pyrophosphate phosphoribosyltransferase | H2O + L-Glutamine + PRPP => PPi + L-Glutamate + 5-Phosphoribosylamine | cytosol | 2.4.2.14 | - | -
5-Phospho-D-ribosylamine:glycine ligase (ADP-forming) | ATP + Glycine + 5-Phosphoribosylamine => ADP + Phosphate + H+ + GAR | cytosol | 6.3.4.13 | - | -
10-Formyltetrahydrofolate:5'-phosphoribosylglycinamide | 10-Formyltetrahydrofolate + GAR => H+ + Tetrahydrofolate + N-Formyl-GAR | cytosol | 2.1.2.2 | - | -
5'-Phosphoribosylformylglycinamide:L-glutamine amido-ligase | H2O + ATP + L-Glutamine + N-Formyl-GAR => ADP + Phosphate + L-Glutamate + H+ + 5'-Phosphoribosylformylglycinamidine | cytosol | 6.3.5.3 | - | -
2-(Formamido)-N1-(5-phosphoribosyl)acetamidine cyclo-ligase | ATP + 5'-Phosphoribosylformylglycinamidine <=> ADP + Phosphate + H+ + AIR | cytosol | 6.3.3.1 | - | -
Deoxyadenosine aminohydrolase | H2O + H+ + Deoxyadenosine => NH3 + Deoxyinosine | cytosol | 3.5.4.4 | - | -
XTP pyrophosphohydrolase | H2O + XTP => PPi + XMP | cytosol | 3.6.1.19 | - | -
2'-Deoxyinosine-5'-triphosphate pyrophosphohydrolase | H2O + dITP => PPi + dIMP | cytosol | 3.6.1.19 | - | -
2',3'-Cyclic AMP 3'-nucleotidohydrolase | H2O + 2',3'-Cyclic AMP => 3'-AMP | cytosol | 3.1.4.16 | - | -
3'-Adenosine monophosphate phosphohydrolase | H2O + 3'-AMP => Phosphate + H+ + Adenosine | cytosol | 3.1.3.6 | - | -
1-(5'-Phosphoribosyl)-5-amino-4-imidazolecarboxamide:pyrophosphate | PRPP + 5-Amino-4-imidazolecarboxyamide => PPi + AICAR | cytosol | 2.4.2.7 | - | -
1-(5-Phosphoribosyl)-5-amino-4-carboxyimidazole:L-aspartate ligase | ATP + L-Aspartate + 5'-Phosphoribosyl-4-carboxy-5-aminoimidazole => ADP + Phosphate + 2 H+ + SAICAR | cytosol | 6.3.2.6 | - | -
2',3'-Cyclic GMP 3'-nucleotidohydrolase | H2O + 2',3'-Cyclic GMP => Gp | cytosol | 3.1.4.16 | - | -
Guanosine 3'-phosphate phosphohydrolase | H2O + Gp => Phosphate + H+ + Guanosine | cytosol | 3.1.3.6 | - | -
Ribonucleotide reductase: GDP | GDP + trdrd => H2O + dGDP + trdox | cytosol | 1.17.4.1 | - | -
ATP:(d)GMP phosphotransferase | ATP + dGMP <=> ADP + dGDP | cytosol | 2.7.4.12, 2.7.4.8 | - | -
Ribonucleotide reductase: GTP | GTP + trdrd => H2O + dGTP + trdox | cytosol | 1.17.4.2 | - | -
2'-Deoxyguanosine 5'-triphosphate pyrophosphohydrolase | H2O + dGTP => PPi + dGMP | cytosol | 3.6.1.19 | - | -
2'-Deoxyguanosine 5'-monophosphate phosphohydrolase | H2O + dGMP => Phosphate + H+ + Deoxyguanosine | cytosol | 3.1.3.5, 3.1.3.5 | - | -
dGTP triphosphohydrolase | H+ + Deoxyguanosine + Triphosphate => H2O + dGTP | cytosol | 3.1.5.1 | - | -
3'-Phosphoadenylylsulfate nucleotidohydrolase | H2O + 3-phosphoadenylylsulfate => Adenosine 3-5-bisphosphate + Sulfate + H+ | cytosol | 3.6.1.9, 3.6.2.2 | - | -
ATP:sulfate adenylyltransferase | ATP + Sulfate + H+ => PPi + APS | cytosol | 2.7.7.4 | - | -
ATP:adenylylsulfate 3'-phosphotransferase | ATP + APS => ADP + 3-phosphoadenylylsulfate | cytosol | 2.7.1.25 | - | -